A KEGG organism pathway
Organism: Collimonas arenae (Prokaryotes > Bacteria > Betaproteobacteria > Collimonas)
Derived from the reference map by orthology, which does not show that the pathway is active here.

Reactions
* L-Glutamate => 2-Oxoglutarate. L-Glutamate + NAD+ + H2O <=> 2-Oxoglutarate + Ammonia + NADH + H+ (R00243, EC 1.4.1.2). Catalysed by glutamate dehydrogenase: LT85_2633.
* Taurine => 5-L-Glutamyl-taurine. (5-L-Glutamyl)-peptide + Taurine <=> Peptide + 5-L-Glutamyl-taurine (R01687, EC 2.3.2.2). Catalysed by gamma-glutamyltranspeptidase / glutathione hydrolase: LT85_2986, LT85_4352.

Compounds on the reference map, across all species
Pyruvate; Acetyl-CoA; L-Glutamate; 2-Oxoglutarate; Acetate; L-Alanine; Acetaldehyde; Sulfite; L-Cysteine; Acetyl phosphate; Taurine; L-Cysteate; Hypotaurine; Sulfoacetaldehyde; 3-Sulfino-L-alanine; Cysteamine; Taurocyamine; N-Phosphotaurocyamine; Taurocholate; 2-Hydroxyethanesulfonate; 5-L-Glutamyl-taurine; Aminoacetaldehyde; Sulfoacetate; Sulfoacetyl-CoA

This pathway is Taurine and hypotaurine metabolism - Collimonas arenae.
KEGG pathway care00430
Class: Metabolism > Metabolism of other amino acids

Related pathways
* Cysteine and methionine metabolism; Cyanoamino acid metabolism; Glutathione metabolism; Pyruvate metabolism; Sulfur metabolism
